Organism: Peribacillus butanolivorans PHB-7a, genome GCF_003410415.1 (Bacilli); 23 of 26 orthologous groups of one pathway present.

- AlaS, Alanyl-tRNA synthetase (COG0013; EC 6.1.1.7): DTO10_RS01065 (WP_098176383.1, 397 aa), DTO10_RS03810 (WP_116820743.1, 878 aa)
  tRNA(Ala) + L-alanine + ATP = L-alanyl-tRNA(Ala) + AMP + diphosphate
- AsnS, Aspartyl/asparaginyl-tRNA synthetase (COG0017; EC 6.1.1.22): DTO10_RS02140 (WP_098176850.1, 430 aa)
  tRNA(Asn) + L-asparagine + ATP = L-asparaginyl-tRNA(Asn) + AMP + diphosphate + H(+)
- ArgS, Arginyl-tRNA synthetase (COG0018; EC 6.1.1.19): DTO10_RS10940 (WP_053348441.1, 556 aa)
  tRNA(Arg) + L-arginine + ATP = L-arginyl-tRNA(Arg) + AMP + diphosphate
- AspS, Aspartyl-tRNA synthetase (COG0173; EC 6.1.1.12): DTO10_RS04165 (WP_056528354.1, 589 aa)
  tRNA(Asp) + L-aspartate + ATP = L-aspartyl-tRNA(Asp) + AMP + diphosphate
- CysS, Cysteinyl-tRNA synthetase (COG0215; EC 6.1.1.16): DTO10_RS12255 (WP_053349081.1, 465 aa)
  tRNA(Cys) + L-cysteine + ATP = L-cysteinyl-tRNA(Cys) + AMP + diphosphate
- GatA, Asp-tRNAAsn/Glu-tRNAGln amidotransferase A subunit or related amidase (COG0154; EC 6.3.5.7): DTO10_RS13865 (WP_057218305.1, 486 aa)
  L-glutamyl-tRNA(Gln) + L-glutamine + ATP + H2O = L-glutaminyl-tRNA(Gln) + L-glutamate + ADP + phosphate + H(+)
- GatB, Asp-tRNAAsn/Glu-tRNAGln amidotransferase B subunit (COG0064): DTO10_RS13870 (WP_053344222.1, 475 aa)
- GatC, Asp-tRNAAsn/Glu-tRNAGln amidotransferase C subunit (COG0721): DTO10_RS13860 (WP_053344220.1, 96 aa)
- GlyS, Glycyl-tRNA synthetase beta subunit (COG0751; EC 6.1.1.14): DTO10_RS03455 (WP_116820725.1, 689 aa)
  tRNA(Gly) + glycine + ATP = glycyl-tRNA(Gly) + AMP + diphosphate
- GlyQ, Glycyl-tRNA synthetase alpha subunit (COG0752; EC 6.1.1.14): DTO10_RS03460 (WP_053346993.1, 298 aa)
  tRNA(Gly) + glycine + ATP = glycyl-tRNA(Gly) + AMP + diphosphate
- HisS, Histidyl-tRNA synthetase (COG0124; EC 6.1.1.21): DTO10_RS04170 (WP_116820792.1, 423 aa), DTO10_RS05590 (WP_098175729.1, 425 aa)
  tRNA(His) + L-histidine + ATP = L-histidyl-tRNA(His) + AMP + diphosphate + H(+)
- IleS, Isoleucyl-tRNA synthetase (COG0060; EC 6.1.1.5): DTO10_RS20175 (WP_098175399.1, 922 aa)
  tRNA(Ile) + L-isoleucine + ATP = L-isoleucyl-tRNA(Ile) + AMP + diphosphate
- LeuS, Leucyl-tRNA synthetase (COG0495; EC 6.1.1.4): DTO10_RS08420 (WP_116821092.1, 804 aa)
  tRNA(Leu) + L-leucine + ATP = L-leucyl-tRNA(Leu) + AMP + diphosphate
- LysU, Lysyl-tRNA synthetase (class II) (COG1190; EC 6.1.1.6): DTO10_RS12180 (WP_176527592.1, 499 aa)
  tRNA(Lys) + L-lysine + ATP = L-lysyl-tRNA(Lys) + AMP + diphosphate
- MetG, Methionyl-tRNA synthetase (COG0143; EC 6.1.1.10): DTO10_RS11945 (WP_056525506.1, 653 aa)
  tRNA(Met) + L-methionine + ATP = L-methionyl-tRNA(Met) + AMP + diphosphate
- PheS, Phenylalanyl-tRNA synthetase alpha subunit (COG0016; EC 6.1.1.20): DTO10_RS04840 (WP_053347235.1, 346 aa)
  tRNA(Phe) + L-phenylalanine + ATP = L-phenylalanyl-tRNA(Phe) + AMP + diphosphate + H(+)
- PheT, Phenylalanyl-tRNA synthetase beta subunit (COG0072; EC 6.1.1.20): DTO10_RS04835 (WP_116820828.1, 804 aa)
  tRNA(Phe) + L-phenylalanine + ATP = L-phenylalanyl-tRNA(Phe) + AMP + diphosphate + H(+)
- ProS, Prolyl-tRNA synthetase (COG0442; EC 6.1.1.15): DTO10_RS20780 (WP_098175327.1, 566 aa)
  tRNA(Pro) + L-proline + ATP = L-prolyl-tRNA(Pro) + AMP + diphosphate
- SerS, Seryl-tRNA synthetase (COG0172; EC 6.1.1.11): DTO10_RS11800 (WP_098178169.1, 425 aa)
  (1) tRNA(Ser) + L-serine + ATP = L-seryl-tRNA(Ser) + AMP + diphosphate + H(+). (2) tRNA(Sec) + L-serine + ATP = L-seryl-tRNA(Sec) + AMP + diphosphate + H(+)
- TrpS, Tryptophanyl-tRNA synthetase (COG0180; EC 6.1.1.2): DTO10_RS18700 (WP_098174865.1, 328 aa)
  tRNA(Trp) + L-tryptophan + ATP = L-tryptophyl-tRNA(Trp) + AMP + diphosphate + H(+)
- TyrS, Tyrosyl-tRNA synthetase (COG0162; EC 6.1.1.1): DTO10_RS05305 (WP_098175766.1, 418 aa)
  tRNA(Tyr) + L-tyrosine + ATP = L-tyrosyl-tRNA(Tyr) + AMP + diphosphate + H(+)
- ThrS, Threonyl-tRNA synthetase (COG0441; EC 6.1.1.3): DTO10_RS04955 (WP_056529270.1, 643 aa), DTO10_RS06410 (WP_116820923.1, 45 aa)
  tRNA(Thr) + L-threonine + ATP = L-threonyl-tRNA(Thr) + AMP + diphosphate + H(+)
- ValS, Valyl-tRNA synthetase (COG0525; EC 6.1.1.9): DTO10_RS04470 (WP_116820811.1, 883 aa)
  tRNA(Val) + L-valine + ATP = L-valyl-tRNA(Val) + AMP + diphosphate
Not found in this genome: GRS1 (COG0423), LysS (COG1384), SepRS (COG2024)

Pathway or system: Aminoacyl-tRNA synthetases.
